EMBL GEMs Erwinia billingiae Eb661: Inorganic Ion Transport and Metabolism
Organism: Erwinia billingiae Eb661
67 reactions and 58 genes.
The model file names no subsystems; reactions are grouped by the subsystem or pathway that their identifiers have in BiGG, VMH, KEGG or MetaCyc, so a group may be only a fragment of its pathway.

1. Arsenate reductase (ASR), EC 1.20.4.1
   Arsenate + 2 Reduced glutathione -> Arsenite + Oxidized glutathione + H2O  (cytosol)
   Genes: grxB and arsC

2. Calcium (Ca+2) transport out via proton antiport (periplasm) (CA2t3pp)
   Calcium [cytosol] + H+ [periplasm] -> H+ [cytosol] + Calcium [periplasm]
   Genes: chaA

3. Calcium / sodium antiporter (1:1) (CAt6pp)
   Calcium [cytosol] + Sodium [periplasm] <-> Sodium [cytosol] + Calcium [periplasm]
   Genes: EBC_RS21860

4. Chloride transport out via proton antiport (2:1) (periplasm) (CLt3_2pp)
   H+ [cytosol] + 2 Chloride [periplasm] -> 2 Chloride [cytosol] + H+ [periplasm]
   Genes: EBC_RS04155 or clcA

5. Cuprous Oxidase (Cu+1) (CU1Opp), EC 1.16.3
   4 Cu+ + 4 H+ + O2 -> 4 Cu2+ + 2 H2O  (periplasm)
   Genes: cueO

6. Copper transport in via permease (no H+) (CU2tpp)
   Cu2+ [periplasm] -> Cu2+ [cytosol]
   Genes: zupT

7. Copper (Cu+2) ABC transporter (periplasm) (CU2abcpp), EC 3.6.3.4
   ATP [cytosol] + Cu2+ [cytosol] + H2O [cytosol] -> ADP [cytosol] + H+ [cytosol] + Phosphate [cytosol] + Cu2+ [periplasm]
   Genes: EBC_RS22970

8. Cyanide sulfurtransferase (periplasmic) (CYANSTpp), EC 2.8.1.1
   Hydrogen cyanide + Thiosulfate -> H+ + Sulfite + Thiocyanate  (periplasm)

9. Enterochelin Esterase (ENTERES), EC 3.1.1
   Enterochelin + 3 H2O -> 3 2,3-dihydroxybenzoylserine + 3 H+  (cytosol)
   Genes: fes

10. FMNH2-dependent monooxygenase (FDMO), EC 1.14.14.5
   Reduced FMN + Isethionic acid + O2 -> FMN + Glycolaldehyde + H+ + H2O + Sulfite  (cytosol)
   Genes: ssuD

11. FMNH2-dependent monooxygenase (methanesulfonate) (FDMO2), EC 1.14.14.5
   Reduced FMN + Methanesulfonate + O2 -> Formaldehyde + FMN + H+ + H2O + Sulfite  (cytosol)
   Genes: ssuD

12. FMNH2-dependent monooxygenase (ethanesulfonate) (FDMO3)
   Ethanesulfonate + Reduced FMN + O2 -> Acetaldehyde + FMN + H+ + H2O + Sulfite  (cytosol)
   Genes: ssuD

13. FMNH2-dependent monooxygenase (butanesulfonate) (FDMO4), EC 1.14.14.5
   Butanesulfonate + Reduced FMN + O2 -> Butanal + FMN + H+ + H2O + Sulfite  (cytosol)
   Genes: ssuD

14. FMNH2-dependent monooxygenase (sulfoacetate) (FDMO6)
   Reduced FMN + O2 + Sulfoacetate -> FMN + Glyoxylate + H+ + H2O + Sulfite  (cytosol)
   Genes: ssuD

15. Iron transport from ferric-dicitrate via ABC system (periplasm) (FE3DCITabcpp)
   ATP [cytosol] + H2O [cytosol] + Fe(III)dicitrate [periplasm] -> ADP [cytosol] + 2 Citrate [cytosol] + Fe3+ [cytosol] + H+ [cytosol] + Phosphate [cytosol]
   Genes: fhuC and fhuD and fhuB

16. Fe-enterobactin transport via ABC system (periplasm) (FEENTERabcpp), EC 3.6.3.34
   ATP [cytosol] + H2O [cytosol] + Fe-enterobactin [periplasm] -> ADP [cytosol] + Fe-enterobactin [cytosol] + H+ [cytosol] + Phosphate [cytosol]

17. Enterochelin Esterase (Fe containing) (ENTERES2)
   Fe-enterobactin + 3 H2O -> 3 2,3-dihydroxybenzoylserine + Fe3+ + 3 H+  (cytosol)
   Genes: fes

18. Enterochelin transport (secretion periplasm) (FEENTERtex)
   Enterochelin [periplasm] + H+ [periplasm] -> H+ [cytosol] + Enterochelin [extracellular space]
   Genes: tolC or pstS

19. Ferroxamine transport via ABC system (periplasm) (FEOXAMabcpp)
   ATP [cytosol] + H2O [cytosol] + Ferroxamine [periplasm] -> ADP [cytosol] + Ferroxamine [cytosol] + H+ [cytosol] + Phosphate [cytosol]
   Genes: fhuC and fhuD and fhuB

20. Ferroxamine reductase (FEOXAMR1)
   Flavin adenine dinucleotide reduced + 2 Ferroxamine -> Flavin adenine dinucleotide oxidized + 2 Fe2+ + 2 Ferroxamine minus Fe(3) + 2 H+  (cytosol)
   Genes: fhuF

21. Iron (Fe+2) transport out via proton antiport (periplasm) (FE2t3pp)
   Fe2+ [cytosol] + H+ [periplasm] -> H+ [cytosol] + Fe2+ [periplasm]
   Genes: fieF

22. Iron (II) transport via ABC system (periplasm) (FE2abcpp)
   ATP [cytosol] + H2O [cytosol] + Fe2+ [periplasm] -> ADP [cytosol] + Fe2+ [cytosol] + H+ [cytosol] + Phosphate [cytosol]
   Genes: feoB

23. Iron (II) transport in via proton symport (periplasm) (FE2t2pp)
   Fe2+ [periplasm] + H+ [periplasm] -> Fe2+ [cytosol] + H+ [cytosol]
   Genes: EBC_RS17955

24. Iron (+2) transport in via permease (no H+) (FE2tpp)
   Fe2+ [periplasm] -> Fe2+ [cytosol]
   Genes: zupT

25. Ferroxidase (FEROpp), EC 1.16.3.1
   4 Fe2+ + 4 H+ + O2 -> 4 Fe3+ + 2 H2O  (periplasm)
   Genes: cueO

26. Ferroxamine (minus Fe3) secretion (to periplasm) (FEOXAMUtpp)
   Ferroxamine minus Fe(3) [cytosol] + H+ [periplasm] -> H+ [cytosol] + Ferroxamine minus Fe(3) [periplasm]

27. Ferroxamine (minus Fe3) secretion (to extracellular) (FEOXAMUtex)
   Ferroxamine minus Fe(3) [periplasm] + H+ [periplasm] -> H+ [cytosol] + Ferroxamine minus Fe(3) [extracellular space]

28. Ferroxamine reductase (FEOXAMR2)
   2 Ferroxamine + Reduced FMN -> 2 Fe2+ + 2 Ferroxamine minus Fe(3) + FMN + 2 H+  (cytosol)
   Genes: fhuF

29. Ferroxamine reductase (FEOXAMR3)
   2 Ferroxamine + Reduced riboflavin -> 2 Fe2+ + 2 Ferroxamine minus Fe(3) + 2 H+ + Riboflavin  (cytosol)
   Genes: fhuF

30. Mercury (Hg+2) ABC transporter (periplasm) (HG2abcpp)
   ATP [cytosol] + H2O [cytosol] + Hg2+ [cytosol] -> ADP [cytosol] + H+ [cytosol] + Phosphate [cytosol] + Hg2+ [periplasm]
   Genes: EBC_RS22970

31. Mercury (Hg+2) transport out via proton antiport (periplasm) (HG2t3pp)
   Hg2+ [cytosol] + H+ [periplasm] -> H+ [cytosol] + Hg2+ [periplasm]
   Genes: fieF

32. Magnesium (+2) transport in via diffusion (MG2tpp)
   Magnesium [periplasm] -> Magnesium [cytosol]
   Genes: corA

33. Magnesium (Mg+2) ABC transporter (ubtake, periplasm) (MG2uabcpp), EC 3.6.3.2
   ATP [cytosol] + H2O [cytosol] + Magnesium [periplasm] -> ADP [cytosol] + H+ [cytosol] + Magnesium [cytosol] + Phosphate [cytosol]
   Genes: EBC_RS13215 or mgtA

34. Molybdate transport via ABC system (periplasm) (MOBDabcpp), EC 3.6.3.29
   ATP [cytosol] + H2O [cytosol] + Molybdate [periplasm] -> ADP [cytosol] + H+ [cytosol] + Molybdate [cytosol] + Phosphate [cytosol]
   Genes: (modA and modB and modC) or (cysA and cysW and cysT) or (EBC_RS02045 and cysA and cysW and cysT) or (cysA and cysW and cysT and EBC_RS18175)

35. Sodium proton antiporter (H:NA is 2) (periplasm) (NAt3_2pp)
   Sodium [cytosol] + 2 H+ [periplasm] -> 2 H+ [cytosol] + Sodium [periplasm]
   Genes: nhaA

36. Sodium transport out via proton antiport (cytoplasm to periplasm) (NAt3pp)
   Sodium [cytosol] + H+ [periplasm] -> H+ [cytosol] + Sodium [periplasm]
   Genes: EBC_RS00670 or EBC_RS03010 or chaA or EBC_RS14255

37. Ammonia reversible transport (periplasm) (NH4tpp)
   Ammonium [periplasm] <-> Ammonium [cytosol]
   Genes: WP_041692221.1 (can also be spontaneous)

38. NO transport (diffusion) (NOtpp)
   Nitric oxide [periplasm] <-> Nitric oxide [cytosol]
   Genes: none (spontaneous)

39. O2 transport via diffusion (periplasm) (O2tpp)
   O2 [periplasm] <-> O2 [cytosol]
   Genes: none (spontaneous)

40. Phosphate reversible transport via symport (periplasm) (PIt2rpp)
   H+ [periplasm] + Phosphate [periplasm] <-> H+ [cytosol] + Phosphate [cytosol]
   Genes: EBC_RS08560 or WP_041692151.1

41. Phosphate transport via ABC system (uptake, periplasm) (PIuabcpp), EC 3.6.3.27
   ATP [cytosol] + H2O [cytosol] + Phosphate [periplasm] -> ADP [cytosol] + H+ [cytosol] + 2 Phosphate [cytosol]
   Genes: (EBC_RS06530 and pstB and pstA and EBC_RS18490) or (pstB and pstA and pstC and pstS)

42. Salmochelin S4 Fe III transport via ABC system periplasm (SALCHS4FEabcpp)
   ATP [cytosol] + H2O [cytosol] + Salmochelin-S4-Fe-III [periplasm] -> ADP [cytosol] + H+ [cytosol] + Phosphate [cytosol] + Salmochelin-S4-Fe-III [cytosol]

43. Salmochelin S4 Fe III reduction Fe III unloading (SALCHS4FER3)
   Reduced riboflavin + 2 Salmochelin-S4-Fe-III -> 2 Fe2+ + 2 H+ + Riboflavin + 2 Salmochelin-S4  (cytosol)

44. Salmochelin S4 transport secretion periplasm (SALCHS4tex)
   H+ [periplasm] + Salmochelin-S4 [periplasm] -> H+ [cytosol] + Salmochelin-S4 [extracellular space]

45. Sulfate transport via ABC system (periplasm) (SULabcpp), EC 3.6.3.25
   ATP [cytosol] + H2O [cytosol] + Sulfate [periplasm] -> ADP [cytosol] + H+ [cytosol] + Phosphate [cytosol] + Sulfate [cytosol]
   Genes: (modA and modB and modC) or (cysA and cysW and cysT) or (EBC_RS02045 and cysA and cysW and cysT) or (cysA and cysW and cysT and EBC_RS18175)

46. Thiosulfate transport via ABC system (periplasm) (TSULabcpp), EC 3.6.3.25
   ATP [cytosol] + H2O [cytosol] + Thiosulfate [periplasm] -> ADP [cytosol] + H+ [cytosol] + Phosphate [cytosol] + Thiosulfate [cytosol]
   Genes: (cysA and cysW and cysT) or (EBC_RS02045 and cysA and cysW and cysT) or (cysA and cysW and cysT and EBC_RS18175)

47. Cadmium (Cd+2) ABC transporter (periplasm) (CD2abcpp), EC 3.6.3.46
   ATP [cytosol] + Cadmium [cytosol] + H2O [cytosol] -> ADP [cytosol] + H+ [cytosol] + Phosphate [cytosol] + Cadmium [periplasm]
   Genes: EBC_RS22970

48. Cadmium (+2) transport in via permease (no H+) (CD2tpp)
   Cadmium [periplasm] -> Cadmium [cytosol]
   Genes: zupT

49. Cadmium (Cd+2) transport out via proton antiport (periplasm) (CD2t3pp)
   Cadmium [cytosol] + H+ [periplasm] -> H+ [cytosol] + Cadmium [periplasm]
   Genes: fieF or zitB

50. Cobalt (Co+2) ABC transporter (periplasm) (COBALT2abcpp)
   ATP [cytosol] + Co2+ [cytosol] + H2O [cytosol] -> ADP [cytosol] + H+ [cytosol] + Phosphate [cytosol] + Co2+ [periplasm]
   Genes: EBC_RS22970

51. Cobalt transport in via permease (no H+) (COBALT2tpp)
   Co2+ [periplasm] -> Co2+ [cytosol]
   Genes: corA or zupT

52. Cobalt (Co+2) transport out via proton antiport (periplasm) (COBALT2t3pp)
   Co2+ [cytosol] + H+ [periplasm] -> H+ [cytosol] + Co2+ [periplasm]
   Genes: fieF or zitB

53. Potassium ABC transporter (periplasm) (Kabcpp), EC 3.6.3.12
   ATP [cytosol] + H2O [cytosol] + Potassium [periplasm] -> ADP [cytosol] + H+ [cytosol] + Potassium [cytosol] + Phosphate [cytosol]
   Genes: (kdpC and kdpB and kdpA) or (kdpC and kdpB and kdpA and WP_081461048.1)

54. Potassium transport out via proton antiport (periplasm) (Kt3pp)
   Potassium [cytosol] + H+ [periplasm] -> H+ [cytosol] + Potassium [periplasm]
   Genes: ybaL or chaA or EBC_RS14255 or kefB

55. Potassium transport in via proton symport (periplasm) (Kt2pp)
   H+ [periplasm] + Potassium [periplasm] -> H+ [cytosol] + Potassium [cytosol]
   Genes: kup or trkA or (trkH and trkA) or (sapD and trkA) or (trkH and sapD and trkA)

56. Manganese (Mn+2) transport out via proton antiport (periplasm) (MN2t3pp)
   Mn2+ [cytosol] + H+ [periplasm] -> H+ [cytosol] + Mn2+ [periplasm]
   Genes: fieF or zitB

57. Manganese transport in via permease (no H+) (MN2tpp)
   Mn2+ [periplasm] -> Mn2+ [cytosol]
   Genes: zupT

58. Nickle (Ni+2) ABC transporter (periplasm) (NI2abcpp), EC 3.6.3.24
   ATP [cytosol] + H2O [cytosol] + Nickel [cytosol] -> ADP [cytosol] + H+ [cytosol] + Phosphate [cytosol] + Nickel [periplasm]
   Genes: EBC_RS22970

59. Nickel (+2) transport in via permease (no H+) (NI2tpp)
   Nickel [periplasm] -> Nickel [cytosol]
   Genes: corA

60. Nickle (Ni+2) transport out via proton antiport (periplasm) (NI2t3pp)
   Nickel [cytosol] + H+ [periplasm] -> H+ [cytosol] + Nickel [periplasm]
   Genes: fieF or zitB

61. Nickel transport via ABC system (uptake, periplasm) (NI2uabcpp), EC 3.6.3.24
   ATP [cytosol] + H2O [cytosol] + Nickel [periplasm] -> ADP [cytosol] + H+ [cytosol] + Nickel [cytosol] + Phosphate [cytosol]
   Genes: mgtA

62. Nitrite transport in via proton symport, reversible (periplasm) (NO2t2rpp)
   H+ [periplasm] + Nitrite [periplasm] <-> H+ [cytosol] + Nitrite [cytosol]
   Genes: EBC_RS19265

63. Nitrate transport in via nitrite antiport (periplasm) (NO3t7pp)
   Nitrite [cytosol] + Nitrate [periplasm] -> Nitrate [cytosol] + Nitrite [periplasm]
   Genes: EBC_RS19265

64. Zinc (Zn+2) ABC transporter, efflux (periplasm) (ZN2abcpp), EC 3.6.3.5
   ATP [cytosol] + H2O [cytosol] + Zinc [cytosol] -> ADP [cytosol] + H+ [cytosol] + Phosphate [cytosol] + Zinc [periplasm]
   Genes: EBC_RS22970

65. Zinc transport in via permease (no H+) (ZN2tpp)
   Zinc [periplasm] -> Zinc [cytosol]
   Genes: zupT

66. Zinc (Zn+2) transport out via proton antiport (periplasm) (ZN2t3pp)
   Zinc [cytosol] + H+ [periplasm] -> H+ [cytosol] + Zinc [periplasm]
   Genes: fieF or zitB

67. Zinc (Zn+2) transport via ABC system (periplasm) (ZNabcpp), EC 3.6.3.5
   ATP [cytosol] + H2O [cytosol] + Zinc [periplasm] -> ADP [cytosol] + H+ [cytosol] + Phosphate [cytosol] + Zinc [cytosol]
   Genes: znuA and znuC and znuB